# Sphingolipid metabolism - Miscanthus floridulus
KEGG pathway mflo00600
Organism: Miscanthus floridulus (Eukaryotes > Plants > Monocots > Grass family)
Genes are placed on KEGG's reference pathway by orthology. The organism may not use every step.
Class: Metabolism > Lipid metabolism

## Sphingosine biosynthesis (module M00099, complete in this genome)
1) Palmitoyl-CoA => 3-Dehydrosphinganine. Palmitoyl-CoA + L-Serine <=> 3-Dehydrosphinganine + CoA + CO2 (R01281, EC 2.3.1.50). Catalysed by serine palmitoyltransferase: 136451058, 136459779, 136459848, 136482171, 136482173, 136482313, 136482314, 136485102, 136488603, 136490191, 136502366, 136502810, 136540296.
2) 3-Dehydrosphinganine => Sphinganine. Sphinganine + NADP+ <=> 3-Dehydrosphinganine + NADPH + H+ (R02978, EC 1.1.1.102). Catalysed by 3-dehydrosphinganine reductase: 136464231, 136474632, 136475139.
3) Sphinganine => Dihydroceramide. Acyl-CoA + Sphinganine <=> CoA + Dihydroceramide (R06517, EC 2.3.1.291, 2.3.1.297). Catalysed by very-long-chain ceramide synthase: 136462346, 136463660, 136477544, 136478019, 136546120, 136551696; ceramide synthase: 136502070, 136535955, 136540207.
4) Dihydroceramide => N-Acylsphingosine. Dihydroceramide + 2 Ferrocytochrome b5 + Oxygen + 2 H+ <=> N-Acylsphingosine + 2 Ferricytochrome b5 + 2 H2O (R06519, EC 1.14.19.17). Catalysed by sphingolipid 4-desaturase/C4-monooxygenase: 136494161, 136494176, 136494608.
5) N-Acylsphingosine => Sphingosine. N-Acylsphingosine + H2O <=> Fatty acid + Sphingosine (R01494, EC 3.5.1.23). Catalysed by neutral ceramidase: 136450141, 136450177, 136450178, 136452498.

## Sphingosine degradation (module M00100, complete in this genome)
1) Sphingosine => Sphingosine 1-phosphate. Sphingosine + ATP <=> Sphingosine 1-phosphate + ADP (R01926, EC 2.7.1.91). Catalysed by sphingosine kinase: 136450539, 136450627, 136546977, 136552550.
2) Sphingosine 1-phosphate => Ethanolamine phosphate. Sphingosine 1-phosphate <=> Ethanolamine phosphate + Hexadecenal (R06516, EC 4.1.2.27). Catalysed by sphinganine-1-phosphate aldolase: 136449732, 136461946.

## Further reactions
Dihydroceramide => Sphinganine. Dihydroceramide + H2O <=> Fatty acid + Sphinganine (R06518, EC 3.5.1.23). Catalysed by dihydroceramidase: 136538226; neutral ceramidase: 136450141, 136450177, 136450178, 136452498.
Sphinganine => Sphinganine 1-phosphate. ATP + Sphinganine <=> ADP + Sphinganine 1-phosphate (R02976, EC 2.7.1.91). Catalysed by sphingosine kinase: 136450539, 136450627, 136546977, 136552550.
Sphinganine 1-phosphate => Ethanolamine phosphate. Sphinganine 1-phosphate <=> Ethanolamine phosphate + Hexadecanal (R02464, EC 4.1.2.27). Catalysed by sphinganine-1-phosphate aldolase: 136449732, 136461946.
Sphinganine => Phytosphingosine. Sphinganine + 2 Ferrocytochrome b5 + Oxygen + 2 H+ <=> Phytosphingosine + 2 Ferricytochrome b5 + H2O (R06525, EC 1.14.18.5). Catalysed by sphinganine C4-monooxygenase: 136456314, 136462443, 136464995, 136468425, 136468429, 136468746, 136468800, 136470904, 136478087, 136478098, 136480372, 136480376, 136485211, 136489163, 136522347, 136522401, 136532198, 136547276.
Phytoceramide => Phytosphingosine. Phytoceramide + H2O <=> Fatty acid + Phytosphingosine (R06528, EC 3.5.1.23). Catalysed by neutral ceramidase: 136450141, 136450177, 136450178, 136452498.
Dihydroceramide => Phytoceramide. Dihydroceramide + 2 Ferrocytochrome b5 + Oxygen + 2 H+ <=> Phytoceramide + 2 Ferricytochrome b5 + H2O (R06526, EC 1.14.18.5). Catalysed by sphinganine C4-monooxygenase: 136456314, 136462443, 136464995, 136468425, 136468429, 136468746, 136468800, 136470904, 136478087, 136478098, 136480372, 136480376, 136485211, 136489163, 136522347, 136522401, 136532198, 136547276.
N-Acylsphingosine => Ceramide 1-phosphate. ATP + N-Acylsphingosine <=> ADP + Ceramide 1-phosphate (R01495, EC 2.7.1.138). Catalysed by ceramide kinase: 136467449.
Digalactosylceramide => Galactosylceramide. Digalactosylceramide + H2O <=> Galactosylceramide + D-Galactose (R04019, EC 3.2.1.22). Catalysed by alpha-galactosidase: 136485495, 136524391, 136530463, 136541703, 136541801, 136543920, 136550583, 136551462, 136551539, 136551541, 136551543, 136552915.
Sphingosine => N-Acylsphingosine. Acyl-CoA + Sphingosine <=> CoA + N-Acylsphingosine (R01496, EC 2.3.1.291, 2.3.1.297). Catalysed by very-long-chain ceramide synthase: 136462346, 136463660, 136477544, 136478019, 136546120, 136551696; ceramide synthase: 136502070, 136535955, 136540207.
Glucosylceramide => N-Acylsphingosine. Glucosylceramide + H2O <=> D-Glucose + N-Acylsphingosine (R01498, EC 3.2.1.45). Catalysed by non-lysosomal glucosylceramidase: 136483649, 136483669, 136486626, 136524810, 136525238, 136531778, 136532507, 136534928, 136536333.
Lactosylceramide => Glucosylceramide. Lactosylceramide + H2O <=> Glucosylceramide + D-Galactose (R03355, EC 3.2.1.23). Catalysed by beta-galactosidase: 136451110; beta-galactosidase: 136516939.
Gangliotriaosylceramide-II3 sulfate => Lactosylceramide sulfate. Gangliotriaosylceramide-II3 sulfate + H2O <=> Lactosylceramide sulfate + N-Acetyl-D-galactosamine (R12963, EC 3.2.1.52). Catalysed by hexosaminidase: 136450929, 136450937, 136456945, 136459622, 136512068, 136512342, 136512463, 136517627, 136535470, 136547020, 136547081, 136552592.
Globoside => alpha-D-Galactosyl-(1->4)-beta-D-galactosyl-(1->4)-beta-D-glucosyl-(1<->1)-ceramide. alpha-D-Galactosyl-(1->4)-beta-D-galactosyl-(1->4)-beta-D-glucosyl-(1<->1)-ceramide + N-Acetyl-D-galactosamine <=> Globoside + H2O (R04184, EC 3.2.1.52). Catalysed by hexosaminidase: 136450929, 136450937, 136456945, 136459622, 136512068, 136512342, 136512463, 136517627, 136535470, 136547020, 136547081, 136552592.
alpha-D-Galactosyl-(1->4)-beta-D-galactosyl-(1->4)-beta-D-glucosyl-(1<->1)-ceramide => Lactosylceramide. alpha-D-Galactosyl-(1->4)-beta-D-galactosyl-(1->4)-beta-D-glucosyl-(1<->1)-ceramide + H2O <=> D-Galactose + Lactosylceramide (R03618, EC 3.2.1.22). Catalysed by alpha-galactosidase: 136485495, 136524391, 136530463, 136541703, 136541801, 136543920, 136550583, 136551462, 136551539, 136551541, 136551543, 136552915.
D-Galactosyl-N-acetyl-D-galactosaminyl-(N-acetylneuraminyl)-D-galactosyl-D-glucosylceramide => N-Acetyl-D-galactosaminyl-(N-acetylneuraminyl)-D-galactosyl-D-glucosylceramide. D-Galactosyl-N-acetyl-D-galactosaminyl-(N-acetylneuraminyl)-D-galactosyl-D-glucosylceramide + H2O <=> N-Acetyl-D-galactosaminyl-(N-acetylneuraminyl)-D-galactosyl-D-glucosylceramide + D-Galactose (R04633, EC 3.2.1.23). Catalysed by beta-galactosidase: 136516939.
N-Acetyl-D-galactosaminyl-(N-acetylneuraminyl)-D-galactosyl-D-glucosylceramide => GM3. N-Acetyl-D-galactosaminyl-(N-acetylneuraminyl)-D-galactosyl-D-glucosylceramide + H2O <=> GM3 + N-Acetyl-D-galactosamine (R04586, EC 3.2.1.52). Catalysed by hexosaminidase: 136450929, 136450937, 136456945, 136459622, 136512068, 136512342, 136512463, 136517627, 136535470, 136547020, 136547081, 136552592.
GA1 => GA2. GA1 + H2O <=> GA2 + D-Galactose (R05112, EC 3.2.1.23). Catalysed by beta-galactosidase: 136516939.
GA2 => Lactosylceramide. GA2 + H2O <=> Lactosylceramide + N-Acetyl-D-galactosamine (R03492, EC 3.2.1.52). Catalysed by hexosaminidase: 136450929, 136450937, 136456945, 136459622, 136512068, 136512342, 136512463, 136517627, 136535470, 136547020, 136547081, 136552592.
D-Glucosylsphingosine => Sphingosine. D-Glucosylsphingosine + H2O <=> D-Glucose + Sphingosine (R13178, EC 3.2.1.45). Catalysed by non-lysosomal glucosylceramidase: 136483649, 136483669, 136486626, 136524810, 136525238, 136531778, 136532507, 136534928, 136536333.

## Modules complete in this genome
Sphingosine biosynthesis (M00099)
Sphingosine degradation (M00100)
Ceramide biosynthesis (M00094)
